A KEGG organism pathway
Organism: Methanocaldococcus infernus (Prokaryotes > Archaea > Methanobacteriota > Methanocaldococcus)
The steps and any description are KEGG's general ones. This genome's genes are matched to them by orthology.

## Reactions
  Nitrogen => Ammonia. 16 ATP + Nitrogen + 8 Reduced ferredoxin + 8 H+ + 16 H2O <=> 16 Orthophosphate + 16 ADP + 8 Oxidized ferredoxin + 2 Ammonia + Hydrogen (R05185, EC 1.18.6.1). Catalysed by nitrogenase molybdenum-iron protein alpha chain: Metin_0038; nitrogenase iron protein NifH: Metin_0041, Metin_0054; nitrogenase molybdenum-iron protein beta chain: Metin_0037.
  Nitrate => Nitrite. Nitrite + H2O + 2 Oxidized ferredoxin <=> Nitrate + 2 Reduced ferredoxin (R00791, EC 1.7.7.2). Catalysed by ferredoxin-nitrate reductase: Metin_0559.
  Ammonia => L-Glutamine. ATP + L-Glutamate + Ammonia <=> ADP + Orthophosphate + L-Glutamine (R00253, EC 6.3.1.2). Catalysed by glutamine synthetase: Metin_0437.
  CO2 => HCO3-. HCO3- + H+ <=> CO2 + H2O (R10092, EC 4.2.1.1). Catalysed by carbonic anhydrase: Metin_0415.
  Hydroxylamine => Ammonia. Ammonia + NAD+ + H2O <=> Hydroxylamine + NADH + H+ (R00143, EC 1.7.99.1). Catalysed by hydroxylamine reductase: Metin_0674.

## Other genes on the map
  Metin_0558: major facilitator superfamily MFS_1 [K02575]

The pathway described above: Nitrogen metabolism - Methanocaldococcus infernus
KEGG pathway mif00910
Class: Metabolism > Energy metabolism

The biological process of the nitrogen cycle is a complex interplay among different microorganisms catalyzing different reactions, where nitrogen is found in various oxidation states ranging from +5 in nitrate to -3 in ammonia. The core nitrogen cycle involves four reduction pathways and two oxidation pathways. Nitrogen fixation is the process of reducing atmospheric molecular nitrogen to ammonia, a biologically useful reduced form incorporated into amino acids and other vital compounds. The ability of fixing atmospheric nitrogen by the nitrogenase enzyme complex is present in restricted prokaryotes (diazotrophs). The other reduction pathways are assimilatory nitrate reduction and dissimilatory nitrate reduction both for conversion to ammonia, and denitrification. Denitrification is a respiration in which nitrate or nitrite is reduced as a terminal electron acceptor under low oxygen or anoxic conditions, producing gaseous nitrogen compounds (N2, NO and N2O) to the atmosphere. The two oxidation pathways are nitrification and anaerobic ammonium oxidation (anammox). Nitrification is the oxidation of ammonia (NH3) with oxygen into nitrite followed by the oxidation of nitrite into nitrate. The first step is performed by ammonia-oxidizing microorganisms (e.g., Nitrosomonas and Nitrosococcus) and the second step by nitrite-oxidizing microorganisms (e.g., Nitrobacter). Anammox is a biochemical process of oxidizing ammonium (NH4+) into dinitrogen gas (N2) using nitrite as an electron acceptor. It occurs in the anammoxosome, a membrane bound compartment inside the cytoplasm, of anammox bacteria (e.g., Planctomycetes).

## Modules complete in this genome
  Nitrogen fixation, nitrogen => ammonia (M00175)
